# Citrate cycle (TCA cycle) - Streptomyces tirandamycinicus
KEGG pathway stir00020
Organism: Streptomyces tirandamycinicus (Prokaryotes > Bacteria > Actinomycetota > Streptomyces)
Derived from the reference map by orthology, which does not show that the pathway is active here.
Class: Metabolism > Carbohydrate metabolism

[Citrate cycle (TCA cycle, Krebs cycle) (module M00009, complete in this genome)]
(1) Acetyl-CoA + Oxaloacetate <=> Citrate. Citrate + CoA <=> Acetyl-CoA + H2O + Oxaloacetate (R00351, EC 2.3.3.1). Catalysed by citrate synthase: DDW44_08795, DDW44_13420.
(2) Citrate <=> Isocitrate. Citrate <=> cis-Aconitate + H2O (R01325, EC 4.2.1.3). Catalysed by aconitate hydratase A / 2-methylisocitrate dehydratase: acnA (DDW44_24230). Then: Isocitrate <=> cis-Aconitate + H2O (R01900, EC 4.2.1.3). Catalysed by aconitate hydratase A / 2-methylisocitrate dehydratase: acnA. Alternatively: Citrate <=> Isocitrate (R01324, EC 4.2.1.3). Catalysed by aconitate hydratase A / 2-methylisocitrate dehydratase: acnA.
(3) Isocitrate => 2-Oxoglutarate. Isocitrate + NADP+ <=> Oxalosuccinate + NADPH + H+ (R01899, EC 1.1.1.42). Catalysed by isocitrate dehydrogenase: DDW44_01375. Then: Oxalosuccinate <=> 2-Oxoglutarate + CO2 (R00268, EC 1.1.1.42). Catalysed by isocitrate dehydrogenase: DDW44_01375. Alternatively: Isocitrate + NADP+ <=> 2-Oxoglutarate + CO2 + NADPH + H+ (R00267, EC 1.1.1.42). Catalysed by isocitrate dehydrogenase: DDW44_01375.
(4) 2-Oxoglutarate + Enzyme N6-(lipoyl)lysine => [Dihydrolipoyllysine-residue succinyltransferase] S-succinyldihydrolipoyllysine. 2-Oxoglutarate + Thiamin diphosphate <=> 3-Carboxy-1-hydroxypropyl-ThPP + CO2 (R00621, EC 1.2.4.2). Catalysed by multifunctional 2-oxoglutarate metabolism enzyme: kgd (DDW44_20685). Then: 3-Carboxy-1-hydroxypropyl-ThPP + Enzyme N6-(lipoyl)lysine <=> [Dihydrolipoyllysine-residue succinyltransferase] S-succinyldihydrolipoyllysine + Thiamin diphosphate (R03316, EC 1.2.4.2). Catalysed by multifunctional 2-oxoglutarate metabolism enzyme: kgd. Alternatively: 2-Oxoglutarate + Enzyme N6-(lipoyl)lysine <=> [Dihydrolipoyllysine-residue succinyltransferase] S-succinyldihydrolipoyllysine + CO2 (R01700, EC 1.2.4.2). Catalysed by multifunctional 2-oxoglutarate metabolism enzyme: kgd.
(5) [Dihydrolipoyllysine-residue succinyltransferase] S-succinyldihydrolipoyllysine <=> Succinyl-CoA + Enzyme N6-(dihydrolipoyl)lysine. Succinyl-CoA + Enzyme N6-(dihydrolipoyl)lysine <=> CoA + [Dihydrolipoyllysine-residue succinyltransferase] S-succinyldihydrolipoyllysine (R02570, EC 2.3.1.61). Catalysed by multifunctional 2-oxoglutarate metabolism enzyme: kgd.
(6) Enzyme N6-(dihydrolipoyl)lysine <=> Enzyme N6-(lipoyl)lysine. Enzyme N6-(dihydrolipoyl)lysine + NAD+ <=> Enzyme N6-(lipoyl)lysine + NADH + H+ (R07618, EC 1.8.1.4). Catalysed by dihydrolipoyl dehydrogenase: lpdA (DDW44_04205).
* Alternative to steps 4-5: 2-Oxoglutarate <=> Succinyl-CoA. 2 Reduced ferredoxin + Succinyl-CoA + CO2 + 2 H+ <=> 2 Oxidized ferredoxin + 2-Oxoglutarate + CoA (R01197, EC 1.2.7.11, 1.2.7.3). Catalysed by 2-oxoglutarate/2-oxoacid ferredoxin oxidoreductase subunit alpha: DDW44_17575, DDW44_23695; 2-oxoglutarate/2-oxoacid ferredoxin oxidoreductase subunit beta: DDW44_17570, DDW44_23690.
(7) Succinyl-CoA <=> Succinate. ATP + Succinate + CoA <=> ADP + Orthophosphate + Succinyl-CoA (R00405, EC 6.2.1.5). Catalysed by succinyl-CoA synthetase alpha subunit: DDW44_18510; succinyl-CoA synthetase beta subunit: DDW44_18505.
(8) Succinate <=> Fumarate. Quinone + Succinate <=> Hydroquinone + Fumarate (R02164, EC 1.3.5.1). Catalysed by succinate dehydrogenase flavoprotein subunit: DDW44_18730, DDW44_19820, DDW44_28425; succinate dehydrogenase iron-sulfur subunit: DDW44_18725, DDW44_19815, DDW44_28430; succinate dehydrogenase cytochrome b subunit: sdhC (DDW44_18740), DDW44_28420; succinate dehydrogenase membrane anchor subunit: DDW44_18735.
(9) Fumarate <=> (S)-Malate. (S)-Malate <=> Fumarate + H2O (R01082, EC 4.2.1.2). Catalysed by fumarate hydratase, class I: DDW44_19620; fumarate hydratase, class II: aspA (DDW44_19615).
(10) (S)-Malate <=> Oxaloacetate. (S)-Malate + NAD+ <=> Oxaloacetate + NADH + H+ (R00342, EC 1.1.1.37). Catalysed by malate dehydrogenase: DDW44_18565.

[Further reactions]
* Pyruvate <=> Acetyl-CoA. 2 Reduced ferredoxin + Acetyl-CoA + CO2 + 2 H+ <=> 2 Oxidized ferredoxin + Pyruvate + CoA (R01196, EC 1.2.7.11). Catalysed by 2-oxoglutarate/2-oxoacid ferredoxin oxidoreductase subunit alpha: DDW44_17575, DDW44_23695; 2-oxoglutarate/2-oxoacid ferredoxin oxidoreductase subunit beta: DDW44_17570, DDW44_23690.
* Pyruvate + Thiamin diphosphate => 2-(alpha-Hydroxyethyl)thiamine diphosphate. Pyruvate + Thiamin diphosphate <=> 2-(alpha-Hydroxyethyl)thiamine diphosphate + CO2 (R00014, EC 1.2.4.1). Catalysed by pyruvate dehydrogenase E1 component: aceE (DDW44_04225), aceE (DDW44_06000).
* 2-(alpha-Hydroxyethyl)thiamine diphosphate + Enzyme N6-(lipoyl)lysine <=> [Dihydrolipoyllysine-residue acetyltransferase] S-acetyldihydrolipoyllysine + Thiamin diphosphate (R03270, EC 1.2.4.1). Catalysed by pyruvate dehydrogenase E1 component: aceE.
* Oxaloacetate => Phosphoenolpyruvate. GTP + Oxaloacetate <=> GDP + Phosphoenolpyruvate + CO2 (R00431, EC 4.1.1.32). Catalysed by phosphoenolpyruvate carboxykinase (GTP): DDW44_19330.
* Oxaloacetate => Phosphoenolpyruvate. ITP + Oxaloacetate <=> IDP + Phosphoenolpyruvate + CO2 (R00726, EC 4.1.1.32). Catalysed by phosphoenolpyruvate carboxykinase (GTP): DDW44_19330.
* Pyruvate => Oxaloacetate. ATP + Pyruvate + HCO3- <=> ADP + Orthophosphate + Oxaloacetate (R00344, EC 6.4.1.1). Catalysed by pyruvate carboxylase: DDW44_00555.

[Modules complete in this genome]
* Citrate cycle, first carbon oxidation, oxaloacetate => 2-oxoglutarate (M00010)
* Citrate cycle, second carbon oxidation, 2-oxoglutarate => oxaloacetate (M00011)
* Gluconeogenesis, oxaloacetate => fructose-6P (M00003)
* Citrate cycle (TCA cycle, Krebs cycle) (M00009)
